Organism: Pikeienuella piscinae. Proteins placed by automatic annotation (unreviewed entries).

Sub-pathway: L-tryptophan from chorismate
Step 1 of 5: anthranilate synthase (EC 4.1.3.27). Genes: trpE (G5B40_00380, A0A7L5BWR0)
  chorismate + L-glutamine = anthranilate + pyruvate + L-glutamate + H(+) [RHEA:21732]
Step 2 of 5: anthranilate phosphoribosyltransferase (EC 2.4.2.18). Genes: trpD (G5B40_07595, A0A7L5BVD0)
  N-(5-phospho-beta-D-ribosyl)anthranilate + diphosphate = 5-phospho-alpha-D-ribose 1-diphosphate + anthranilate [RHEA:11768]
Step 3 of 5: phosphoribosylanthranilate isomerase (EC 5.3.1.24). Genes: trpF (G5B40_10180, A0A7L5BZU7)
  N-(5-phospho-beta-D-ribosyl)anthranilate = 1-(2-carboxyphenylamino)-1-deoxy-D-ribulose 5-phosphate [RHEA:21540]
Step 4 of 5: indole-3-glycerol-phosphate synthase (EC 4.1.1.48). Genes: trpC (G5B40_00050, A0A7L5BTD6)
  1-(2-carboxyphenylamino)-1-deoxy-D-ribulose 5-phosphate + H(+) = (1S,2R)-1-C-(indol-3-yl)glycerol 3-phosphate + CO2 + H2O [RHEA:23476]
Step 5 of 5: tryptophan synthase (EC 4.2.1.20). Genes: trpA (G5B40_10150, A0A7L5BWG5), trpB (G5B40_10160, A0A7L5BXB0)
  (1S,2R)-1-C-(indol-3-yl)glycerol 3-phosphate + L-serine = D-glyceraldehyde 3-phosphate + L-tryptophan + H2O [RHEA:10532]

Pathway: L-tryptophan biosynthesis (amino-acid biosynthesis) in Pikeienuella piscinae.
